Organism: Coccomyxa subellipsoidea C-169
Source: CsubellipsoideaCyc 1.0 (computationally predicted pathway/genome database)

Reaction steps:
1. H+ + H2O + 2'-deoxycytidine => 2'-deoxyuridine + ammonium (EC 3.5.4.5)
   enzyme: deoxycytidine deaminase, encoded by 37578; evidence: computational
2. 2'-deoxyuridine + ATP => H+ + dUMP + ADP (EC 2.7.1.145, 2.7.1.21)
   enzyme: deoxyuridine kinase, encoded by 19049; evidence: computational
3. a 5,10-methylenetetrahydrofolate + dUMP => dTMP + a 7,8-dihydrofolate (EC 2.1.1.45)
   enzyme: thymidylate synthase, encoded by 37014; evidence: computational
4. thymidine + ATP => H+ + dTMP + ADP (EC 2.7.1.145, 2.7.1.21)
   enzyme: thymidine kinase, encoded by 15651, 32466; evidence: computational
5. 2'-deoxycytidine + a nucleoside triphosphate => dCMP + a nucleoside diphosphate + H+ (EC 2.7.1.74)
   enzyme: 2'-deoxycytidine kinase, encoded by 19049; evidence: computational
   follows step 1

Genes (5): 37578, 19049, 37014, 15651, 32466

Pathway name: pyrimidine deoxyribonucleosides salvage

Identifier: PWY-7199
Pathway class: Pyrimidine Nucleotide Salvage
Part of: superpathway of pyrimidine deoxyribonucleoside salvage
Linked pathways: dCMP -> pyrimidine deoxyribonucleotide phosphorylation; dTMP -> pyrimidine deoxyribonucleotide phosphorylation
Evidence: computational

Summary:
Supporting evidence for this pathway in Coccomyxa subellipsoidea C-169: This pathway is on the list of Accept-If-Predicted Pathways, which includes pathways that are present widely throughout the plant kingdom. 

Summary from MetaCyc:

General Background

Deoxyribonucleotides are synthesised de novo at the diphosphate level through reduction of the 2’-hydroxyl group of the corresponding ribonucleotides (see pyrimidine deoxyribonucleotides de novo biosynthesis I). This reduction is mediated by the key enzyme ribonucleoside-diphosphate reductase.

The de novo synthesis of ribonucleotides is very expensive, and organisms have adapted to salvage potential precursors from their environment. Since nucleotides can not be imported into the cell due to the negative charge of the phosphate groups, salvage is limited to free bases and nucleosides. 

Salvage is very important for many types of organisms and cells. It has been shown that in quiescent or terminally differentiated mammalian cells, resting in the G0 phase, ribonucleotide reductase is not produced due to a block during transcription and the cells rely on salvage for deoxyribonucleotides for DNA repair [PMID 3044582, 1696835]. Similarly, the salvage pathway is the sole provider of deoxyribonucleotides to be used in DNA repair or mitochondrial DNA replication in G1 cells. Studies with the plant Arabidopsis thaliana showed that uracil salvage is necessary for early development [PMID 19563437] and that uridine salvage plays a crucial role in photoassimilate allocation and partioning [PMID 21828290].

The deoxyribonucleosides enter through the cell membrane by facilitated diffusion via a low affinity, high capacity, non-concentrative nucleoside carrier protein with a wide specificity, possessed by almost all animal cells [PMID 3048401]. The next step in the salvage pathway is the phosphorylation of the nucleosides to monophosphates. Once phosphorylation occurs, the nucleotides are trapped intracellularly due to their negative charge.

About This Pathway

Deoxyribonucleoside kinases salvage deoxyribonucleosides by phosphorylating them at the 5' position. The key enzymes in the salvage of pyrimidine deoxyribonucleosides are thymidine kinase (EC 2.7.1.21) (which also phosphorylates deoxyuridine) and deoxycytidine kinase (EC 2.7.1.74). This salvage pathway is well characterized in bacteria [PMID 402352], mammals [PMID 7494863], and plants [PMID 22897443].

Mammalian cells contain both of these kinases. In humans deoxycytidine kinase is encoded by the HS08100 gene, while two isozymes, encoded by HS09657 and HS09420, catalyze thymidine kinase activity [PMID 6281270, 8380161].

Arabidopsis thaliana posseses two thymidine kinase genes (AT3G07800 and AT5G23070), and a broad substrate range deoxynucleoside kinase encoded by a single AT1G72040 gene that can phosphorylate both 2'-deoxyuridine and 2'-deoxycytidine [PMID 22897443].

Most eubacteria also employ this salvage pathway. However, some organisms, including Escherichia coli and Salmonella enterica, lack the enzyme that phosphorylates deoxycytidine. The yeast Saccharomyces cerevisiae does not have any deoxyribonucleoside kinases, and thus does not possess this pathway.

In addition to these two kinases, the pathway also shows how 2'-deoxycytidine can be salvaged for the synthesis of deoxythymidine nucleotides. This is enabled by deamination to 2'-deoxyuridine, followed by phosphorylation by thymidine kinase to form dUMP. The latter can be converted directly to dTMP by the action of thymidylate synthase (EC 2.1.1.45).
